Proteasomal Pup-dependent pathway in Bifidobacterium bohemicum DSM 22767

Class: Protein degradation. Proteins placed by automatic annotation (unreviewed entries).

Other members. Genes: BBOH_1191 (A0A086ZFV0)
